Pseudomonas sp. B24_DOA
=======================

Carbohydrate-active enzymes of this genome, by CAZy family (locus or protein name [GenBank protein]).
Taxonomy ID: 2835914
Lineage: cellular organisms; Bacteria; Pseudomonadati; Pseudomonadota; Gammaproteobacteria; Pseudomonadales; Pseudomonadaceae; Pseudomonas; unclassified Pseudomonas
Glycoside Hydrolases (GH) in 25 proteins; GlycosylTransferases (GT) in 39 proteins; Polysaccharide Lyases (PL) in 2 proteins; Carbohydrate Esterases (CE) in 2 proteins; Auxiliary Activitys (AA) in 1 proteins; Carbohydrate-Binding Modules (CBM) in 4 proteins

GH1
  LJJ44_09460 [WKV86783.1]
GH3
  LJJ44_14835 (NagZ) [WKV82710.1]
  LJJ44_03020 (BglX) [WKV85077.1]
GH13
  LJJ44_03470 [WKV85153.1]
  LJJ44_03460 (fragment) [WKV85151.1]
  LJJ44_03465 (fragment) [WKV85152.1]
  LJJ44_09915 [WKV86138.1]
  LJJ44_09855 [WKV86127.1]
  LJJ44_18460 (TreC) [WKV83246.1]
  LJJ44_09860 (TreS) [WKV86128.1]
GH16
  LJJ44_09470 [WKV86072.1]
GH17
  LJJ44_04550 [WKV85328.1]
GH17+GT2
  LJJ44_02035 [WKV84930.1]
GH19
  LJJ44_14380 [WKV82637.1]
  LJJ44_02435 [WKV84993.1]
GH23+CBM50+CBM50
  LJJ44_13020 [WKV86604.1]
GH102
  LJJ44_22010 [WKV83769.1]
GH103
  LJJ44_20440 (MltB) [WKV83539.1]
  LJJ44_20405 [WKV83534.1]
GH186
  LJJ44_25975 [WKV84378.1]
GHnc
  LJJ44_11225 [WKV86335.1]
  LJJ44_14710 [WKV82691.1]
  LJJ44_16250 (MltG) [WKV82916.1]
  LJJ44_20435 [WKV83538.1]
GT2
  LJJ44_09885 [WKV86133.1]
  LJJ44_06490 [WKV85622.1]
  LJJ44_15660 [WKV82827.1]
  LJJ44_25980 (MdoH) [WKV84379.1]
  LJJ44_09485 [WKV86074.1]
  LJJ44_25005 (PgaC) [WKV84229.1]
  LJJ44_06495 [WKV85623.1]
  LJJ44_01325 (Alg8) [WKV86715.1]
GT4
  LJJ44_24075 [WKV84083.1]
  LJJ44_15765 [WKV82838.1]
  LJJ44_03205 [WKV85108.1]
  LJJ44_15770 (fragment) [WKV82839.1]
  LJJ44_24070 [WKV84082.1]
  LJJ44_24065 [WKV84081.1]
  LJJ44_15705 [WKV82831.1]
  LJJ44_15750 (fragment) [WKV82836.1]
  LJJ44_26440 [WKV84445.1]
  LJJ44_15760 [WKV82837.1]
  LJJ44_09505 [WKV86077.1]
  LJJ44_09500 (fragment) [WKV86076.1]
  LJJ44_15755 (fragment) [WKV86834.1]
  LJJ44_17655 [WKV86847.1]
  LJJ44_14695 (fragment) [WKV86826.1]
  LJJ44_09495 (fragment) [WKV86785.1]
GT9
  LJJ44_26430 (WaaF) [WKV84444.1]
GT19
  LJJ44_02150 (LpxB) [WKV86722.1]
GT26
  LJJ44_09510 [WKV86078.1]
GT28
  LJJ44_18960 (MurG) [WKV83328.1]
GT30
  LJJ44_26555 (WaaA) [WKV84460.1]
GT35
  LJJ44_25865 [WKV84360.1]
GT44
  LJJ44_27175 (fragment) [WKV84559.1]
GT51
  LJJ44_22310 (MtgA) [WKV83816.1]
  LJJ44_26130 [WKV84400.1]
GT104
  LJJ44_15445 (EarP) [WKV82792.1]
GT119
  LJJ44_18965 (FtsW) [WKV86856.1]
GTnc
  LJJ44_15780 [WKV82841.1]
  LJJ44_04150 (PseG) [WKV85261.1]
  LJJ44_11175 [WKV86325.1]
PL7
  LJJ44_09395 [WKV86059.1]
  LJJ44_21940 [WKV83758.1]
CE4
  LJJ44_05060 (PuuE) [WKV85407.1]
CE11
  LJJ44_18930 (LpxC) [WKV83322.1]
AA10
  LJJ44_07010 [WKV85704.1]
CBM48+GH13
  LJJ44_09865 (GlgB) [WKV86129.1]
CBM50
  LJJ44_02235 [WKV84956.1]
  LJJ44_24295 [WKV84123.1]